Pinobanksin biosynthesis

Organism: Quercus suber
Source: Plant Reactome R-QSU-1119513; GO: flavonoid biosynthetic process (GO:0009813)

Inferred computationally, by protein orthology, from the curated rice pathway; names of forms and residue numbers follow that pathway's proteins.

Part of: Secondary metabolism

Steps:

Reaction 1: malonyl-CoA+(E)-cinnamoyl-CoA->pinocembrin chalcone+coenzyme A+CO2
Equation: 3 Mal-CoA + (E)-cinnamoyl-CoA → pinocembrin chalcone + 3 CO2 + 4 CoA-SH
Location: cytosol
Enzyme or catalyst: gene-CFP56_12568, acyltransferase activity (EC 2.3)
Where:
  Mal-CoA = malonyl-CoA(5-)
  CoA-SH = coenzyme A(4-)

Participating genes (1): gene-CFP56_12568